A KEGG organism pathway
Organism: Hymenobacter oligotrophus (Prokaryotes > Bacteria > Bacteroidota > Hymenobacter)
Derived from the reference map by orthology, which does not show that the pathway is active here.

Reaction sequence 1:
(1) Acetyl-CoA + Oxaloacetate <=> Citrate. Citrate + CoA <=> Acetyl-CoA + H2O + Oxaloacetate (R00351, EC 2.3.3.1). Catalysed by citrate synthase: D3Y59_04820.
(2) Citrate <=> cis-Aconitate. Citrate <=> cis-Aconitate + H2O (R01325, EC 4.2.1.3). Catalysed by aconitate hydratase A / 2-methylisocitrate dehydratase: D3Y59_07685.
(3) cis-Aconitate <=> Isocitrate. Isocitrate <=> cis-Aconitate + H2O (R01900, EC 4.2.1.3). Catalysed by aconitate hydratase A / 2-methylisocitrate dehydratase: D3Y59_07685.
(4) Isocitrate => Glyoxylate. Isocitrate <=> Succinate + Glyoxylate (R00479, EC 4.1.3.1). Catalysed by isocitrate/methylisocitrate lyase: D3Y59_00240.
(5) Acetyl-CoA + Glyoxylate <=> (S)-Malate. (S)-Malate + CoA <=> Acetyl-CoA + H2O + Glyoxylate (R00472, EC 2.3.3.9). Catalysed by malate synthase: D3Y59_00235.
(6) (S)-Malate <=> Oxaloacetate. (S)-Malate + NAD+ <=> Oxaloacetate + NADH + H+ (R00342, EC 1.1.1.37). Catalysed by malate dehydrogenase: mdh (D3Y59_08930).

Reaction sequence 2:
(1) Propanoyl-CoA => (S)-Methylmalonyl-CoA. ATP + Propanoyl-CoA + HCO3- <=> ADP + Orthophosphate + (S)-Methylmalonyl-CoA (R01859, EC 6.4.1.3). Catalysed by propionyl-CoA carboxylase beta subunit: D3Y59_08715.
(2) (S)-Methylmalonyl-CoA => (R)-Methylmalonyl-CoA. (R)-Methylmalonyl-CoA <=> (S)-Methylmalonyl-CoA (R02765, EC 5.1.99.1). Catalysed by methylmalonyl-CoA/ethylmalonyl-CoA epimerase: mce (D3Y59_02050).
(3) (R)-Methylmalonyl-CoA <=> Succinyl-CoA (R00833, EC 5.4.99.2). Catalysed by methylmalonyl-CoA mutase: D3Y59_17660, D3Y59_17665.

Further reactions:
* Acetyl-CoA => Acetoacetyl-CoA. 2 Acetyl-CoA <=> CoA + Acetoacetyl-CoA (R00238, EC 2.3.1.9). Catalysed by acetyl-CoA C-acetyltransferase: D3Y59_06055.
* (2S)-Ethylmalonyl-CoA <=> (2R)-Ethylmalonyl-CoA (R09979, EC 5.1.99.1). Catalysed by methylmalonyl-CoA/ethylmalonyl-CoA epimerase: mce.
* Hydrogen peroxide => Oxygen. 2 Hydrogen peroxide <=> Oxygen + 2 H2O (R00009, EC 1.11.1.6). Catalysed by catalase: D3Y59_04250, D3Y59_12530.
* Glycine => L-Serine. 5,10-Methylenetetrahydrofolate + Glycine + H2O <=> Tetrahydrofolate + L-Serine (R00945, EC 2.1.2.1). Catalysed by glycine hydroxymethyltransferase: D3Y59_13380.
* Hydroxypyruvate => D-Glycerate. D-Glycerate + NAD+ <=> Hydroxypyruvate + NADH + H+ (R01388, EC 1.1.1.81). Catalysed by glyoxylate/hydroxypyruvate reductase: D3Y59_08870.
* Hydroxypyruvate => D-Glycerate. D-Glycerate + NADP+ <=> Hydroxypyruvate + NADPH + H+ (R01392, EC 1.1.1.79, 1.1.1.81). Catalysed by glyoxylate/hydroxypyruvate reductase: D3Y59_08870.
* Glycine => Ammonia. Glycine + Tetrahydrofolate + NAD+ <=> 5,10-Methylenetetrahydrofolate + Ammonia + CO2 + NADH + H+ (R01221, EC 1.4.1.27). Catalysed by glycine cleavage system P protein (glycine dehydrogenase): gcvP (D3Y59_11845); dihydrolipoyl dehydrogenase: lpdA (D3Y59_08060), lpdA (D3Y59_11685); glycine cleavage system T protein (aminomethyltransferase): gcvT (D3Y59_00200); glycine cleavage system H protein: gcvH (D3Y59_10820).
* Glycolate <=> Glyoxylate. Glycolate + NADP+ <=> Glyoxylate + NADPH + H+ (R00465, EC 1.1.1.79). Catalysed by glyoxylate/hydroxypyruvate reductase: D3Y59_08870.
* L-Glutamate => L-Glutamine. ATP + L-Glutamate + Ammonia <=> ADP + Orthophosphate + L-Glutamine (R00253, EC 6.3.1.2). Catalysed by glutamine synthetase: D3Y59_03905.
* Acetate => Acetyl-CoA. ATP + Acetate + CoA <=> AMP + Diphosphate + Acetyl-CoA (R00235, EC 6.2.1.1). Catalysed by acetyl-CoA synthetase: acs (D3Y59_05260).

The pathway described above: Glyoxylate and dicarboxylate metabolism - Hymenobacter oligotrophus
KEGG pathway hyh00630
Class: Metabolism > Carbohydrate metabolism

Modules complete in this genome:
* Glyoxylate cycle (M00012)
* Glycine cleavage system (M00621)
